Mycolic acid biosynthesis - Amycolatopsis cynarae
KEGG pathway acyn00074
Organism: Amycolatopsis cynarae (Prokaryotes > Bacteria > Actinomycetota > Amycolatopsis)
Genes are placed on KEGG's reference pathway by orthology. The organism may not use every step.
Only part of this genome's gene assignments is listed here.
Class: Metabolism > Lipid metabolism

Mycolic acids are alpha-alkyl, beta-hydroxy long-chain fatty acids, which are essential components of the cell walls of mycobacteria and related bacteria such as Nocardia and Rhodococcus. The structures of mycolic acids are composed of a meromycolic chain and an alpha-branch. Functional groups and carbon chain lengths vary depending on the genus, species and strain levels of bacteria. Corynebacteria also synthesize mycolic acids, called corynomycolic acids, which are shorter and less modified than mycobacterial mycolic acids. In mycobacteria, the biosynthetic pathway starts with de novo synthesis and elongation of fatty acids by FAS I and FAS II, respectively. FAS II products undergo further elongation, desaturation and modification to produce meromycolic acids, while carboxylation of very-long-chain acyl-CoA further elongated by FAS I yields carboxyacyl-CoA (alpha-branch). Mycolic beta-ketoester formed by condensation of the activated meromycolic chain and the carboxylated acyl chain, upon reduction, leads to the mature mycolate, TMM (trehalose monomycolate). Mycolyltransferase (Ag85) then catalyzes the transfer of a mycolate from TMM to the cell wall arabinogalactan and to other TMMs to form mAGP and TDM (trehalose dimycolate), respectively.

## Reactions
- Long-chain trans-2-enoyl-[acyl-carrier protein] => Long-chain acyl-[acyl-carrier protein]. Long-chain acyl-[acyl-carrier protein] + NAD+ <=> Long-chain trans-2-enoyl-[acyl-carrier protein] + NADH + H+ (R13261, EC 1.3.1.118). Catalysed by meromycolic acid enoyl-[acyl-carrier protein] reductase: fabI (ORV05_20195).
- Very-long-chain trans-2-enoyl-[acyl-carrier protein] => Very-long-chain acyl-[acyl-carrier protein]. Very-long-chain acyl-[acyl-carrier protein] + NAD+ <=> Very-long-chain trans-2-enoyl-[acyl-carrier protein] + NADH + H+ (R13265, EC 1.3.1.118). Catalysed by meromycolic acid enoyl-[acyl-carrier protein] reductase: fabI.
- Ultra-long-chain mono-unsaturated trans-2-enoyl-[acyl-carrier protein] => Ultra-long-chain mono-unsaturated acyl-[acyl-carrier protein]. Ultra-long-chain mono-unsaturated acyl-[acyl-carrier protein] + NAD+ <=> Ultra-long-chain mono-unsaturated trans-2-enoyl-[acyl-carrier protein] + NADH + H+ (R13269, EC 1.3.1.118). Catalysed by meromycolic acid enoyl-[acyl-carrier protein] reductase: fabI.
- Ultra-long-chain di-unsaturated trans-2-enoyl-[acyl-carrier protein] => Ultra-long-chain di-unsaturated acyl-[acyl-carrier protein]. Ultra-long-chain di-unsaturated acyl-[acyl-carrier protein] + NAD+ <=> Ultra-long-chain di-unsaturated trans-2-enoyl-[acyl-carrier protein] + NADH + H+ (R13273, EC 1.3.1.118). Catalysed by meromycolic acid enoyl-[acyl-carrier protein] reductase: fabI.
